MapMan bin: Phytohormone action > strigolactone
Species: Oryza alta
Database: MapMan bin assignment (PLAZA 5.0)
Identifier: 11.9
Parent bin: Phytohormone action
Child terms with annotated genes: Phytohormone action > strigolactone > biosynthesis (12); Phytohormone action > strigolactone > perception and signal transduction (20)

Phytohormone action > strigolactone > biosynthesis (12):
GWHGAZTO003425 GWHGAZTO004587 GWHGAZTO005018 GWHGAZTO006818 GWHGAZTO030789 GWHGAZTO030790 GWHGAZTO039349 GWHGAZTO056950 GWHGAZTO057340 GWHGAZTO064597 GWHGAZTO080445 GWHGAZTO088065

Phytohormone action > strigolactone > perception and signal transduction (20):
GWHGAZTO010531, GWHGAZTO013291, GWHGAZTO018366, GWHGAZTO018890, GWHGAZTO021186, GWHGAZTO022658, GWHGAZTO029488, GWHGAZTO036976, GWHGAZTO047402, GWHGAZTO062315, GWHGAZTO062716, GWHGAZTO065291, GWHGAZTO069828, GWHGAZTO072794, GWHGAZTO073405, GWHGAZTO079189, GWHGAZTO084781, GWHGAZTO085861, GWHGAZTO089213, GWHGAZTO094078
